maker-scaffold00608-augustus-gene-0.31 targets (part 1 of 16)
Castanea mollissima, PlantRegMap

Genes with the motif in their promoter (20587):
g9195, maker-scaffold02639-snap-gene-0.14, augustus_masked-scaffold12803-abinit-gene-0.0, maker-scaffold04268-augustus-gene-0.16, g16994, maker-scaffold16852-snap-gene-0.5, g1670, maker-scaffold03703-augustus-gene-0.17, g4515, g75149, g47043, maker-scaffold00679-augustus-gene-0.44, g37882, maker-scaffold00229-snap-gene-1.25, g24622, maker-scaffold09316-snap-gene-0.10, g64201, maker-scaffold03571-snap-gene-0.18, g33487, g7983, maker-scaffold00671-augustus-gene-0.33, maker-scaffold20801-snap-gene-0.1, g51250, augustus_masked-scaffold04775-abinit-gene-0.1, g59408,
maker-scaffold05944-augustus-gene-0.25, g31382, maker-scaffold02776-snap-gene-0.27, g30823, maker-scaffold00797-augustus-gene-0.23, maker-scaffold06948-snap-gene-0.18, g18386, g38923, g45057, g10223, augustus_masked-scaffold00094-abinit-gene-0.4, snap_masked-scaffold00167-abinit-gene-0.40, maker-scaffold03107-augustus-gene-0.18, maker-scaffold00572-snap-gene-1.10, maker-scaffold01828-snap-gene-0.29, g57077, g25035, augustus_masked-scaffold02422-abinit-gene-0.4, maker-scaffold00836-augustus-gene-0.29, g74215, g49635, g5743, g1884, g39952, g6782,
g48734, g55279, g66966, g32440, g17567, augustus_masked-scaffold08759-abinit-gene-0.2, g26833, maker-scaffold01774-snap-gene-0.28, g5656, snap_masked-scaffold03856-abinit-gene-0.12, g55369, augustus_masked-scaffold01597-abinit-gene-0.5, maker-scaffold02716-snap-gene-0.28, snap_masked-scaffold12347-abinit-gene-0.8, maker-scaffold00218-snap-gene-1.34, maker-scaffold10376-snap-gene-0.8, g1331, snap_masked-scaffold00795-abinit-gene-0.46, g60430, g59376, g60072, maker-scaffold00023-augustus-gene-2.10, augustus_masked-scaffold00146-abinit-gene-0.7, g9093, maker-scaffold01030-augustus-gene-0.33,
g53801, g10013, augustus_masked-scaffold24683-abinit-gene-0.2, maker-scaffold02809-augustus-gene-0.15, g59001, maker-scaffold00655-snap-gene-0.61, g57164, g34468, g4533, g72144, maker-scaffold01424-snap-gene-0.40, g31908, g39780, maker-scaffold09429-augustus-gene-0.7, g20317, maker-scaffold01263-augustus-gene-0.28, augustus_masked-scaffold04408-abinit-gene-0.6, g34227, maker-scaffold05835-snap-gene-0.15, maker-scaffold21580-augustus-gene-0.2, augustus_masked-scaffold04447-abinit-gene-0.2, maker-scaffold03007-snap-gene-0.23, g35670, augustus_masked-scaffold09980-abinit-gene-0.2, g45521,
g41552, g39998, augustus_masked-scaffold02931-abinit-gene-0.6, maker-scaffold03205-augustus-gene-0.23, g3265, g30128, g12006, g64839, maker-scaffold07006-snap-gene-0.13, g55922, augustus_masked-scaffold00637-abinit-gene-0.4, g70766, augustus_masked-scaffold00068-abinit-gene-1.5, maker-scaffold00414-snap-gene-0.36, snap_masked-scaffold08452-abinit-gene-0.3, maker-scaffold00692-snap-gene-0.31, augustus_masked-scaffold00927-abinit-gene-0.5, g45103, augustus_masked-scaffold07069-abinit-gene-0.1, g47231, maker-scaffold02135-snap-gene-0.33, g36470, g51138, maker-scaffold00026-snap-gene-1.45, g27311,
maker-scaffold04774-augustus-gene-0.9, g42172, g5956, g64015, maker-scaffold04076-augustus-gene-0.16, g72865, g14909, g51599, g1023, g32216, g49574, augustus_masked-scaffold14596-abinit-gene-0.1, g7831, maker-scaffold00841-augustus-gene-0.29, augustus_masked-scaffold02611-abinit-gene-0.5, g67624, g60890, maker-scaffold01689-augustus-gene-0.30, g19805, g8791, g13247, g3210, g14192, g10300, maker-scaffold05841-augustus-gene-0.15,
g15138, augustus_masked-scaffold12635-abinit-gene-0.3, g46424, maker-scaffold08726-snap-gene-0.16, maker-scaffold05226-augustus-gene-0.11, g8266, g73178, g75685, g29543, g48736, maker-scaffold00847-snap-gene-0.44, g30712, maker-scaffold24105-snap-gene-0.5, g15772, g68937, g57749, g12210, g27568, maker-scaffold03646-augustus-gene-0.17, g25791, maker-scaffold06494-snap-gene-0.10, g2511, g10472, g27211, g13203,
augustus_masked-scaffold00239-abinit-gene-0.7, maker-scaffold02725-snap-gene-0.28, maker-scaffold01221-snap-gene-0.29, augustus_masked-scaffold07720-abinit-gene-0.0, g59834, g52996, g42244, g2211, g14312, g50248, g41242, maker-scaffold19403-snap-gene-0.7, g44636, g37308, g18278, g39766, maker-scaffold00682-augustus-gene-0.36, g9997, maker-scaffold12041-augustus-gene-0.11, g24204, g69497, g34691, augustus_masked-scaffold07322-abinit-gene-0.6, g26794, g58967,
g24896, g66541, maker-scaffold01168-snap-gene-0.58, maker-scaffold00688-snap-gene-0.40, g26436, g4472, g22971, maker-scaffold05245-snap-gene-0.13, snap_masked-scaffold06179-abinit-gene-0.8, maker-scaffold03289-augustus-gene-0.31, maker-scaffold00156-augustus-gene-0.29, g38991, g38838, g8704, maker-scaffold05897-snap-gene-0.14, g10419, maker-scaffold11851-snap-gene-0.8, maker-scaffold00822-augustus-gene-0.46, maker-scaffold00205-augustus-gene-0.25, maker-scaffold00414-augustus-gene-1.14, augustus_masked-scaffold02427-abinit-gene-0.12, augustus_masked-scaffold01332-abinit-gene-0.10, g25256, g77044, g44104,
g18334, g61287, augustus_masked-scaffold18864-abinit-gene-0.0, g35864, g29532, g51423, g31967, g19206, maker-scaffold13182-augustus-gene-0.5, g50215, g58274, g74148, g39869, g70722, maker-scaffold01125-augustus-gene-0.51, maker-scaffold15581-snap-gene-0.4, g60834, maker-scaffold01727-augustus-gene-0.34, maker-scaffold03294-snap-gene-0.16, g4369, g79273, maker-scaffold00069-augustus-gene-1.62, g16296, g38640, g71076,
augustus_masked-scaffold01614-abinit-gene-0.5, g53007, maker-scaffold09853-snap-gene-0.5, maker-scaffold00229-snap-gene-1.29, g7116, maker-scaffold34886-snap-gene-0.0, snap_masked-scaffold04484-abinit-gene-0.15, maker-scaffold17044-snap-gene-0.12, g66675, snap_masked-scaffold00697-abinit-gene-0.20, g26974, g29391, g28030, g18807, g32424, g36841, g59194, g54991, maker-scaffold06483-augustus-gene-0.11, g44536, maker-scaffold17259-snap-gene-0.5, g47655, g10346, g38679, g7819,
maker-scaffold02924-augustus-gene-0.16, g27358, g45864, g42950, maker-scaffold07495-snap-gene-0.14, snap_masked-scaffold10592-abinit-gene-0.6, maker-scaffold05774-augustus-gene-0.11, snap_masked-scaffold14658-abinit-gene-0.1, augustus_masked-scaffold06431-abinit-gene-0.1, g5035, g58718, g34121, g8422, maker-scaffold00894-snap-gene-0.38, g59933, g18119, g33628, maker-scaffold00866-snap-gene-0.45, maker-scaffold04295-snap-gene-0.19, g18383, g37393, maker-scaffold08903-augustus-gene-0.7, g1600, maker-scaffold01136-augustus-gene-0.36, maker-scaffold03602-snap-gene-0.18,
g35081, g19438, g67157, snap_masked-scaffold11031-abinit-gene-0.5, g1604, maker-scaffold31020-augustus-gene-0.2, g9333, augustus_masked-scaffold03659-abinit-gene-0.5, g3215, maker-scaffold03218-snap-gene-0.23, g3257, g7712, augustus_masked-scaffold08968-abinit-gene-0.1, augustus_masked-scaffold08533-abinit-gene-0.1, maker-scaffold13710-snap-gene-0.12, g32316, g22803, g32828, g44022, g40042, g50660, maker-scaffold00047-snap-gene-0.23, maker-scaffold02713-augustus-gene-0.23, g48060, g6067,
g36513, g49543, maker-scaffold06299-augustus-gene-0.10, snap_masked-scaffold01414-abinit-gene-0.21, g46106, g53528, g26139, g20970, maker-scaffold00008-snap-gene-1.34, g12884, g49129, maker-scaffold09056-augustus-gene-0.9, g28394, snap_masked-scaffold00665-abinit-gene-0.26, maker-scaffold00745-augustus-gene-0.40, g26572, g55425, g59752, g64981, g4092, g39823, maker-scaffold04901-snap-gene-0.18, g12292, maker-scaffold12592-snap-gene-0.9, g50611,
g28623, g21816, maker-scaffold01064-snap-gene-0.47, g18927, maker-scaffold05746-augustus-gene-0.9, g33416, g4006, maker-scaffold02060-snap-gene-0.38, augustus_masked-scaffold03991-abinit-gene-0.6, g13745, g38676, maker-scaffold04986-augustus-gene-0.13, g50174, g76165, g56822, g771, g65292, g51966, g71480, maker-scaffold09127-augustus-gene-0.14, g53722, g55749, g20239, g54851, augustus_masked-scaffold02747-abinit-gene-0.0,
g63721, g66866, g14602, maker-scaffold06704-augustus-gene-0.12, g40500, g56820, maker-scaffold20852-snap-gene-0.5, maker-scaffold15613-snap-gene-0.6, g59465, g71534, snap_masked-scaffold08137-abinit-gene-0.4, g40258, augustus_masked-scaffold12323-abinit-gene-0.0, g53497, g26645, g76903, augustus_masked-scaffold09785-abinit-gene-0.2, g49801, augustus_masked-scaffold01937-abinit-gene-0.5, g17842, maker-scaffold06011-snap-gene-0.13, g13737, maker-scaffold02285-augustus-gene-0.24, maker-scaffold04001-snap-gene-0.19, g61674,
g51824, g11660, augustus_masked-scaffold08626-abinit-gene-0.2, g55728, g54758, g66459, g1791, g10920, g68830, g30061, g45555, g5167, g77544, maker-scaffold05975-augustus-gene-0.13, g17825, g7194, maker-scaffold00124-snap-gene-0.34, g43074, g3251, augustus_masked-scaffold09818-abinit-gene-0.1, g24394, augustus_masked-scaffold10610-abinit-gene-0.0, g36563, g65225, maker-scaffold01193-augustus-gene-0.37,
maker-scaffold02343-snap-gene-0.22, g38780, g65049, maker-scaffold04448-snap-gene-0.14, g11682, maker-scaffold00451-augustus-gene-0.25, g31676, g41977, g49020, augustus_masked-scaffold14844-abinit-gene-0.0, maker-scaffold00505-augustus-gene-0.42, maker-scaffold12532-augustus-gene-0.3, g40165, g19234, augustus_masked-scaffold00180-abinit-gene-0.0, g38437, g3837, maker-scaffold00681-augustus-gene-0.18, g40015, maker-scaffold03272-snap-gene-0.23, g2686, g27637, g52550, maker-scaffold12837-augustus-gene-0.5, g25082,
g6441, g64423, g1887, g8285, maker-scaffold08974-augustus-gene-0.10, g44132, g5202, g51247, augustus_masked-scaffold06517-abinit-gene-0.7, augustus_masked-scaffold04287-abinit-gene-0.2, g17946, g39331, g24605, g30982, g34145, g72875, maker-scaffold00362-augustus-gene-0.32, maker-scaffold04477-augustus-gene-0.14, g43949, g58733, g37439, maker-scaffold03884-augustus-gene-0.11, maker-scaffold07877-augustus-gene-0.9, maker-scaffold00289-augustus-gene-0.30, maker-scaffold04070-augustus-gene-0.9,
g72455, g52062, g1306, g48195, augustus_masked-scaffold00078-abinit-gene-0.16, g24387, g61429, g51384, g377, augustus_masked-scaffold08685-abinit-gene-0.2, maker-scaffold05464-augustus-gene-0.18, maker-scaffold22684-snap-gene-0.6, augustus_masked-scaffold02092-abinit-gene-0.14, g2174, maker-scaffold04189-snap-gene-0.19, snap_masked-scaffold07677-abinit-gene-0.5, maker-scaffold02012-augustus-gene-0.12, maker-scaffold12992-augustus-gene-0.4, maker-scaffold15210-snap-gene-0.4, g62066, g28535, maker-scaffold00552-augustus-gene-1.5, g62471, g36842, g62051,
g2706, g58709, augustus_masked-scaffold01247-abinit-gene-0.14, maker-scaffold17541-snap-gene-0.4, g64181, augustus_masked-scaffold02105-abinit-gene-0.8, g67600, maker-scaffold00763-augustus-gene-0.26, maker-scaffold14459-augustus-gene-0.10, g50819, maker-scaffold20853-augustus-gene-0.3, g3793, g66760, g40268, g56696, g11885, g45131, g36227, g55397, augustus_masked-scaffold00012-abinit-gene-1.14, augustus_masked-scaffold07069-abinit-gene-0.2, g12129, g63969, g39030, maker-scaffold18381-snap-gene-0.8,
g26278, snap_masked-scaffold24901-abinit-gene-0.2, maker-scaffold00316-snap-gene-1.18, maker-scaffold00916-augustus-gene-0.36, g47529, g50104, maker-scaffold02787-augustus-gene-0.9, maker-scaffold07097-augustus-gene-0.17, g32017, g26982, g9015, augustus_masked-scaffold03478-abinit-gene-0.0, maker-scaffold00392-snap-gene-0.42, g31881, g44369, g61228, snap_masked-scaffold04174-abinit-gene-0.14, g55636, g42341, g66581, g1488, g75293, maker-scaffold00237-augustus-gene-0.33, g7378, g195,
maker-scaffold11695-augustus-gene-0.4, g22918, g5042, maker-scaffold01793-augustus-gene-0.18, g10870, g55243, g24674, maker-scaffold17909-snap-gene-0.5, maker-scaffold02032-augustus-gene-0.13, g37030, maker-scaffold01831-augustus-gene-0.16, g7541, g18213, g22773, maker-scaffold01430-snap-gene-0.49, g41261, augustus_masked-scaffold01763-abinit-gene-0.2, g47164, g22231, maker-scaffold17145-snap-gene-0.6, maker-scaffold21292-augustus-gene-0.3, g25276, g12278, maker-scaffold03116-snap-gene-0.21, maker-scaffold04300-snap-gene-0.27,
g26693, g41928, g38808, g12272, g34326, augustus_masked-scaffold01904-abinit-gene-0.0, g50882, g56575, g17001, snap_masked-scaffold00136-abinit-gene-1.12, maker-scaffold03710-augustus-gene-0.20, maker-scaffold01935-augustus-gene-0.24, maker-scaffold10507-augustus-gene-0.7, augustus_masked-scaffold07979-abinit-gene-0.5, g30702, g54015, g812, maker-scaffold00423-augustus-gene-0.26, g35809, g34436, maker-scaffold03904-snap-gene-0.22, g39190, maker-scaffold04924-snap-gene-0.15, g18621, maker-scaffold02421-augustus-gene-0.13,
maker-scaffold14711-augustus-gene-0.5, g30499, g20371, g13220, g61841, augustus_masked-scaffold01240-abinit-gene-0.1, augustus_masked-scaffold00758-abinit-gene-0.17, g281, g8068, g54842, g46120, snap_masked-scaffold01056-abinit-gene-0.13, g58887, g57119, g23255, g44328, maker-scaffold00234-snap-gene-0.32, g6784, g5628, g21674, maker-scaffold01331-augustus-gene-0.27, g40120, g6084, maker-scaffold03378-augustus-gene-0.26, g19991,
maker-scaffold06792-augustus-gene-0.22, g28788, g52993, snap_masked-scaffold06314-abinit-gene-0.7, g55120, g17529, g26862, g25307, maker-scaffold05792-augustus-gene-0.11, g46361, augustus_masked-scaffold22749-abinit-gene-0.1, maker-scaffold00472-augustus-gene-0.29, g14700, g34574, g42533, g66158, maker-scaffold03113-snap-gene-0.23, maker-scaffold09059-snap-gene-0.18, maker-scaffold07748-snap-gene-0.15, g6807, maker-scaffold01877-augustus-gene-0.16, g65751, g56202, maker-scaffold02665-augustus-gene-0.10, maker-scaffold05458-augustus-gene-0.14,
maker-scaffold02576-augustus-gene-0.17, maker-scaffold05971-augustus-gene-0.10, maker-scaffold00443-augustus-gene-1.22, g3008, g69101, g41174, g45476, g19037, g39558, g53084, maker-scaffold01116-snap-gene-0.38, g46044, g9436, g77873, maker-scaffold05244-augustus-gene-0.12, maker-scaffold02135-augustus-gene-0.25, maker-scaffold02165-snap-gene-0.32, g13159, maker-scaffold02192-snap-gene-0.30, maker-scaffold01928-snap-gene-0.23, g10299, g9571, maker-scaffold07006-snap-gene-0.14, maker-scaffold02926-snap-gene-0.28, g29372,
maker-scaffold03025-augustus-gene-0.15, snap_masked-scaffold02548-abinit-gene-0.13, g13864, g3864, maker-scaffold14581-augustus-gene-0.6, g28914, g68076, g64407, g8182, g62044, g16702, maker-scaffold04294-augustus-gene-0.16, maker-scaffold01213-snap-gene-0.33, maker-scaffold03422-augustus-gene-0.22, g33281, maker-scaffold01127-augustus-gene-0.44, g22944, g63417, maker-scaffold19249-snap-gene-0.4, g66960, g66026, augustus_masked-scaffold33752-abinit-gene-0.0, g4301, g2670, g60183,
maker-scaffold19306-snap-gene-0.3, g26439, g2484, g47840, maker-scaffold00439-snap-gene-0.26, g31538, g38967, augustus_masked-scaffold04496-abinit-gene-0.6, g15945, g66639, g43735, g9329, g29378, maker-scaffold00004-snap-gene-1.38, snap_masked-scaffold26772-abinit-gene-0.1, snap_masked-scaffold01784-abinit-gene-0.9, g21018, g14266, g12537, maker-scaffold01041-augustus-gene-0.55, maker-scaffold20153-augustus-gene-0.4, augustus_masked-scaffold04736-abinit-gene-0.0, g28642, g21693, g30358,
g3630, g22365, g35656, maker-scaffold11002-snap-gene-0.9, g26020, g19900, g31227, g13652, maker-scaffold00037-augustus-gene-1.53, g20087, maker-scaffold01814-augustus-gene-0.29, g35933, augustus_masked-scaffold06884-abinit-gene-0.3, maker-scaffold13315-augustus-gene-0.7, g63830, maker-scaffold00736-snap-gene-0.34, g29465, g6836, maker-scaffold14545-snap-gene-0.4, g65576, g9502, g12930, maker-scaffold17015-snap-gene-0.5, maker-scaffold04770-augustus-gene-0.22, maker-scaffold02125-augustus-gene-0.24,
g51915, snap_masked-scaffold00385-abinit-gene-1.9, g1320, maker-scaffold08708-snap-gene-0.9, g2617, g2295, g13829, g17468, g11032, g39940, g24358, g63383, maker-scaffold05106-augustus-gene-0.10, maker-scaffold15409-snap-gene-0.2, g33217, maker-scaffold12151-augustus-gene-0.2, g30575, g58555, snap_masked-scaffold00239-abinit-gene-0.23, g3913, g10089, augustus_masked-scaffold03258-abinit-gene-0.4, maker-scaffold04205-snap-gene-0.15, augustus_masked-scaffold05051-abinit-gene-0.3, g9521,
g50564, maker-scaffold00258-snap-gene-0.47, g70827, g78392, g8941, g70232, g26709, maker-scaffold07644-snap-gene-0.12, g51955, maker-scaffold02606-snap-gene-0.34, augustus_masked-scaffold02167-abinit-gene-0.5, g46412, maker-scaffold11326-snap-gene-0.7, g6402, maker-scaffold08476-snap-gene-0.11, maker-scaffold22700-augustus-gene-0.0, g25364, maker-scaffold01858-snap-gene-0.33, augustus_masked-scaffold04616-abinit-gene-0.2, maker-scaffold01174-augustus-gene-0.24, snap_masked-scaffold17871-abinit-gene-0.2, g24194, g32824, g33266, g60125,
g57952, maker-scaffold02662-augustus-gene-0.25, augustus_masked-scaffold08414-abinit-gene-0.5, maker-scaffold01590-snap-gene-0.46, maker-scaffold11225-snap-gene-0.7, g43545, g57508, g28064, g56398, maker-scaffold13869-snap-gene-0.8, g16730, g67183, maker-scaffold08478-augustus-gene-0.8, maker-scaffold01044-snap-gene-0.24, g41672, g73650, maker-scaffold34926-snap-gene-0.2, g24079, maker-scaffold02431-snap-gene-0.27, maker-scaffold00305-augustus-gene-1.15, g24457, g2386, maker-scaffold11154-augustus-gene-0.4, g47266, g47182,
g25504, g44868, maker-scaffold05945-augustus-gene-0.10, g23556, g76216, augustus_masked-scaffold05476-abinit-gene-0.4, g20043, g13177, g44587, maker-scaffold06221-augustus-gene-0.6, g26663, snap_masked-scaffold05044-abinit-gene-0.17, g70899, g30566, g58142, g21773, augustus_masked-scaffold04983-abinit-gene-0.2, g48226, g13674, augustus_masked-scaffold02048-abinit-gene-0.0, g79492, maker-scaffold02688-augustus-gene-0.23, maker-scaffold00229-snap-gene-1.28, maker-scaffold03128-snap-gene-0.16, g51036,
g50854, maker-scaffold06612-augustus-gene-0.12, maker-scaffold25706-augustus-gene-0.2, g40476, g3720, snap_masked-scaffold05459-abinit-gene-0.13, g19852, g40971, g3480, augustus_masked-scaffold04594-abinit-gene-0.4, g63834, g7921, g35033, g5774, g4226, maker-scaffold23143-augustus-gene-0.3, augustus_masked-scaffold07218-abinit-gene-0.7, maker-scaffold00396-augustus-gene-0.31, g19556, maker-scaffold20184-snap-gene-0.5, g54438, g13222, augustus_masked-scaffold03994-abinit-gene-0.2, augustus_masked-scaffold06109-abinit-gene-0.0, g67680,
maker-scaffold00269-snap-gene-0.33, maker-scaffold05130-augustus-gene-0.14, g20593, g5454, g27957, g55312, g13348, g41626, maker-scaffold06851-snap-gene-0.14, maker-scaffold11682-augustus-gene-0.11, augustus_masked-scaffold07503-abinit-gene-0.3, g49583, g67517, augustus_masked-scaffold14461-abinit-gene-0.1, g23652, g11323, g17538, maker-scaffold10020-augustus-gene-0.8, augustus_masked-scaffold03264-abinit-gene-0.2, maker-scaffold08506-snap-gene-0.9, g18047, maker-scaffold01479-augustus-gene-0.25, g33615, g61107, g15936,
g44711, snap_masked-scaffold02226-abinit-gene-0.14, augustus_masked-scaffold06506-abinit-gene-0.2, g27911, g31344, g25705, g31291, g72310, augustus_masked-scaffold09852-abinit-gene-0.0, g30605, g18289, g53078, g59683, g17427, g23337, augustus_masked-scaffold07800-abinit-gene-0.4, augustus_masked-scaffold06931-abinit-gene-0.2, maker-scaffold19727-augustus-gene-0.2, g55098, maker-scaffold28441-snap-gene-0.4, maker-scaffold18048-augustus-gene-0.3, snap_masked-scaffold29511-abinit-gene-0.2, maker-scaffold03004-augustus-gene-0.14, g42910, g17258,
maker-scaffold04869-augustus-gene-0.17, g74458, g76351, maker-scaffold05052-augustus-gene-0.15, g7488, maker-scaffold00033-snap-gene-1.45, maker-scaffold07473-augustus-gene-0.11, g20463, g68685, g41350, maker-scaffold00325-snap-gene-0.41, snap_masked-scaffold03075-abinit-gene-0.11, maker-scaffold01520-snap-gene-0.25, augustus_masked-scaffold27205-abinit-gene-0.1, g41631, g8565, maker-scaffold27374-augustus-gene-0.2, augustus_masked-scaffold00365-abinit-gene-0.12, maker-scaffold02006-snap-gene-0.30, maker-scaffold02505-augustus-gene-0.20, g43962, g72179, g49564, g42722, g52330,
snap_masked-scaffold06607-abinit-gene-0.9, g47587, g33574, g16481, g18914, maker-scaffold11656-augustus-gene-0.8, augustus_masked-scaffold04316-abinit-gene-0.2, g47412, g10633, g25075, snap_masked-scaffold14561-abinit-gene-0.0, snap_masked-scaffold01126-abinit-gene-0.19, maker-scaffold09449-snap-gene-0.13, g8210, g9206, maker-scaffold04324-augustus-gene-0.9, g21370, g57927, maker-scaffold01769-augustus-gene-0.43, g33024, maker-scaffold21319-augustus-gene-0.3, maker-scaffold17251-snap-gene-0.3, maker-scaffold09918-augustus-gene-0.9, g47418, g24046,
g41428, maker-scaffold13925-snap-gene-0.10, g18548, maker-scaffold00107-augustus-gene-0.51, g16646, g58620, maker-scaffold02279-augustus-gene-0.30, g10481, maker-scaffold07049-snap-gene-0.16, augustus_masked-scaffold11926-abinit-gene-0.0, maker-scaffold05620-augustus-gene-0.22, g54410, g62580, g40456, g61905, g8586, maker-scaffold00299-snap-gene-0.38, maker-scaffold04453-augustus-gene-0.17, maker-scaffold07801-augustus-gene-0.6, g20049, g21285, g1602, g15192, maker-scaffold01646-augustus-gene-0.31, g14321,
g18854, maker-scaffold14062-augustus-gene-0.5, g39596, g30994, maker-scaffold02971-augustus-gene-0.16, g31257, augustus_masked-scaffold12626-abinit-gene-0.0, g11572, g14634, g37443, g13968, maker-scaffold10700-augustus-gene-0.4, g54318, maker-scaffold05578-snap-gene-0.20, g48292, augustus_masked-scaffold09530-abinit-gene-0.2, g23090, g37817, g2661, g18297, g45452, maker-scaffold10801-snap-gene-0.8, g22622, g5990, g6416,
g52689, g34992, g33653, maker-scaffold03574-snap-gene-0.18, g25819, g24223, snap_masked-scaffold02568-abinit-gene-0.25, maker-scaffold00411-augustus-gene-0.23, maker-scaffold00180-augustus-gene-1.12, g51546, g61371, g63621, g10363, g10416, g77186, maker-scaffold23242-snap-gene-0.4, g10178, g22657, g53529, augustus_masked-scaffold29619-abinit-gene-0.0, g37152, g69672, g12726, augustus_masked-scaffold01420-abinit-gene-0.11, g51004,
augustus_masked-scaffold01415-abinit-gene-0.5, g52121, augustus_masked-scaffold07276-abinit-gene-0.0, g58750, maker-scaffold01450-snap-gene-0.31, augustus_masked-scaffold00264-abinit-gene-0.6, g78887, g32053, maker-scaffold03189-augustus-gene-0.21, maker-scaffold01685-snap-gene-0.42, maker-scaffold04002-snap-gene-0.21, g16025, maker-scaffold17596-augustus-gene-0.2, g25302, g13570, maker-scaffold11684-snap-gene-0.7, g60274, g76613, g59859, g49660, g57496, maker-scaffold04153-snap-gene-0.14, maker-scaffold00044-snap-gene-0.47, g63052, g10374,
g34827, maker-scaffold02211-snap-gene-0.33, maker-scaffold13722-snap-gene-0.4, g6811, g37845, g39078, g28776, g67048, maker-scaffold01555-augustus-gene-0.23, augustus_masked-scaffold02469-abinit-gene-0.7, augustus_masked-scaffold00389-abinit-gene-1.3, g10669, g47896, g20515, g70434, g49731, augustus_masked-scaffold05058-abinit-gene-0.7, snap_masked-scaffold03982-abinit-gene-0.14, g43384, g18803, g790, maker-scaffold09047-augustus-gene-0.2, g5199, maker-scaffold01728-augustus-gene-0.22, g59083,
g16065, g55587, g6965, g35364, g18851, g51720, maker-scaffold04318-snap-gene-0.17, augustus_masked-scaffold21167-abinit-gene-0.0, g49540, maker-scaffold02164-snap-gene-0.14, augustus_masked-scaffold25398-abinit-gene-0.0, maker-scaffold24658-augustus-gene-0.3, g56670, maker-scaffold00668-snap-gene-0.45, g22839, maker-scaffold13030-snap-gene-0.3, maker-scaffold08524-snap-gene-0.5, g68192, g29547, augustus_masked-scaffold02865-abinit-gene-0.10, g25797, g39542, maker-scaffold02250-snap-gene-0.25, g36141, g73427,
maker-scaffold06661-augustus-gene-0.9, g31017, augustus_masked-scaffold20934-abinit-gene-0.1, augustus_masked-scaffold01933-abinit-gene-0.5, g32650, g27090, maker-scaffold03410-snap-gene-0.23, g52162, g58395, augustus_masked-scaffold00625-abinit-gene-0.16, g14727, g74158, g8947, g4950, g58239, g71886, g36498, g28319, g26205, snap_masked-scaffold33890-abinit-gene-0.2, maker-scaffold06604-augustus-gene-0.13, augustus_masked-scaffold00613-abinit-gene-0.2, g20437, g30189, g24827,
g26530, g70117, maker-scaffold12995-snap-gene-0.5, snap_masked-scaffold00001-abinit-gene-1.37, g51263, g53785, g70016, g51973, g22753, g20197, g28887, g31658, g9834, maker-scaffold06363-snap-gene-0.17, augustus_masked-scaffold02601-abinit-gene-0.1, augustus_masked-scaffold01919-abinit-gene-0.8, g58899, g53102, snap_masked-scaffold06797-abinit-gene-0.8, g52958, g64559, augustus_masked-scaffold08443-abinit-gene-0.0, maker-scaffold06489-augustus-gene-0.16, g44363, snap_masked-scaffold13826-abinit-gene-0.7,
maker-scaffold02397-augustus-gene-0.24, maker-scaffold01594-snap-gene-0.23, g36094, g12558, g29656, g65828, maker-scaffold05536-augustus-gene-0.22, maker-scaffold06250-augustus-gene-0.11, augustus_masked-scaffold00834-abinit-gene-0.10, g74484, g61665, g46390, maker-scaffold10929-augustus-gene-0.9, g38918, maker-scaffold08358-augustus-gene-0.11, g34311, g5008, g67724, g3013, g53990, g41197, g13773, maker-scaffold02204-snap-gene-0.35, g29742, augustus_masked-scaffold03904-abinit-gene-0.4,
maker-scaffold20897-snap-gene-0.3, g18220, g17268, maker-scaffold04285-augustus-gene-0.21, augustus_masked-scaffold02293-abinit-gene-0.7, maker-scaffold02342-snap-gene-0.23, maker-scaffold02143-snap-gene-0.30, g18302, maker-scaffold00090-augustus-gene-0.35, g37044, g66806, g72175, g26650, maker-scaffold06310-snap-gene-0.12, maker-scaffold12290-augustus-gene-0.8, maker-scaffold00710-augustus-gene-0.45, g71446, g49876, g36710, g1676, maker-scaffold02147-augustus-gene-0.35, g32019, g18779, g39116, g39342,
g71031, snap_masked-scaffold17101-abinit-gene-0.1, maker-scaffold02359-snap-gene-0.23, maker-scaffold03181-augustus-gene-0.22, g47381, g24899, g35718, g25966, g14779, g28092, maker-scaffold27670-snap-gene-0.4, g76244, g11804, maker-scaffold02501-augustus-gene-0.34, maker-scaffold11910-augustus-gene-0.13, g41421, g61031, g57136, g11220, g12117, g36705, g35103, augustus_masked-scaffold26073-abinit-gene-0.0, g62099, maker-scaffold02583-snap-gene-0.33,
g28894, augustus_masked-scaffold01387-abinit-gene-0.2, g21005, g52908, g6227, g46928, g39195, g52234, g32789, g8500, g10580, g78479, g52467, g73583, g6855, g197, g27737, maker-scaffold17937-snap-gene-0.6, augustus_masked-scaffold07547-abinit-gene-0.1, augustus_masked-scaffold04231-abinit-gene-0.4, g10053, g58192, g12393, augustus_masked-scaffold12131-abinit-gene-0.3, g43882
